# External stimuli response > light > UV-A/blue light > phototropin-mediated photoperception > phototropin signalling factor (RPT2)

Organism: Punica granatum
Source: MapMan bin assignment (PLAZA 5.0)

Genes assigned to this bin (2):
- PGR102G0890
- PGR119G0804

Identifier: 26.1.2.2.4
Parent bin: External stimuli response > light > UV-A/blue light > phototropin-mediated photoperception
